A KEGG organism pathway
Organism: Noviluteimonas caseinilytica (Prokaryotes > Bacteria > other Gammaproteobacteria > Noviluteimonas)
Genes are placed on KEGG's reference pathway by orthology. The organism may not use every step.

[Reaction sequence 1]
(1) alpha-D-Glucose => alpha-D-Glucose 6-phosphate. ATP + alpha-D-Glucose <=> ADP + alpha-D-Glucose 6-phosphate (R01786, EC 2.7.1.2). Catalysed by glucokinase: glk (LYSCAS_22830).
(2) alpha-D-Glucose 6-phosphate <=> D-Fructose 6-phosphate (R13199, EC 5.3.1.9). Catalysed by glucose-6-phosphate isomerase: pgi (LYSCAS_23910).
(3) D-Fructose 6-phosphate => D-Fructose 1,6-bisphosphate. ATP + D-Fructose 6-phosphate <=> ADP + D-Fructose 1,6-bisphosphate (R00756, EC 2.7.1.11). Catalysed by ATP-dependent phosphofructokinase / diphosphate-dependent phosphofructokinase: pfkA (LYSCAS_16910).
(4) D-Fructose 1,6-bisphosphate <=> Glycerone phosphate + D-Glyceraldehyde 3-phosphate (R01068, EC 4.1.2.13). Catalysed by fructose-bisphosphate aldolase, class I: LYSCAS_06120.
(5) Glycerone phosphate <=> D-Glyceraldehyde 3-phosphate. D-Glyceraldehyde 3-phosphate <=> Glycerone phosphate (R01015, EC 5.3.1.1). Catalysed by triosephosphate isomerase (TIM): tpiA (LYSCAS_25060).
(6) D-Glyceraldehyde 3-phosphate <=> 3-Phospho-D-glyceroyl phosphate. D-Glyceraldehyde 3-phosphate + Orthophosphate + NAD+ <=> 3-Phospho-D-glyceroyl phosphate + NADH + H+ (R01061, EC 1.2.1.12). Catalysed by glyceraldehyde 3-phosphate dehydrogenase (phosphorylating): gapA (LYSCAS_17510).
(7) 3-Phospho-D-glyceroyl phosphate <=> 3-Phospho-D-glycerate. ATP + 3-Phospho-D-glycerate <=> ADP + 3-Phospho-D-glyceroyl phosphate (R01512, EC 2.7.2.3). Catalysed by phosphoglycerate kinase: pgk (LYSCAS_06170).
(8) 3-Phospho-D-glycerate <=> 2-Phospho-D-glycerate. 2-Phospho-D-glycerate <=> 3-Phospho-D-glycerate (R01518, EC 5.4.2.12). Catalysed by 2,3-bisphosphoglycerate-independent phosphoglycerate mutase: gpmI (LYSCAS_14150).
(9) 2-Phospho-D-glycerate <=> Phosphoenolpyruvate. 2-Phospho-D-glycerate <=> Phosphoenolpyruvate + H2O (R00658, EC 4.2.1.11). Catalysed by enolase 1/2/3: eno (LYSCAS_03750).
(10) Phosphoenolpyruvate => Pyruvate. ATP + Pyruvate <=> ADP + Phosphoenolpyruvate (R00200, EC 2.7.1.40). Catalysed by pyruvate kinase: pykA (LYSCAS_06150).

[Reaction sequence 2]
(1) Oxaloacetate => Phosphoenolpyruvate. GTP + Oxaloacetate <=> GDP + Phosphoenolpyruvate + CO2 (R00431, EC 4.1.1.32). Catalysed by phosphoenolpyruvate carboxykinase (GTP): pckG (LYSCAS_18060). Alternatively: ITP + Oxaloacetate <=> IDP + Phosphoenolpyruvate + CO2 (R00726, EC 4.1.1.32). Catalysed by phosphoenolpyruvate carboxykinase (GTP): pckG.
(2) Phosphoenolpyruvate <=> 2-Phospho-D-glycerate. Reaction R00658 (eno), as in step 9 of reaction sequence 1.
(3) 2-Phospho-D-glycerate <=> 3-Phospho-D-glycerate. Reaction R01518 (gpmI), as in step 8 of reaction sequence 1.
(4) 3-Phospho-D-glycerate <=> 3-Phospho-D-glyceroyl phosphate. Reaction R01512 (pgk), as in step 7 of reaction sequence 1.
(5) 3-Phospho-D-glyceroyl phosphate <=> D-Glyceraldehyde 3-phosphate. Reaction R01061 (gapA), as in step 6 of reaction sequence 1.
(6) D-Glyceraldehyde 3-phosphate <=> Glycerone phosphate. Reaction R01015 (tpiA), as in step 5 of reaction sequence 1.
(7) Glycerone phosphate + D-Glyceraldehyde 3-phosphate <=> D-Fructose 1,6-bisphosphate. Reaction R01068 (LYSCAS_06120), as in step 4 of reaction sequence 1.
(8) D-Fructose 1,6-bisphosphate => D-Fructose 6-phosphate. D-Fructose 1,6-bisphosphate + H2O <=> D-Fructose 6-phosphate + Orthophosphate (R00762, EC 3.1.3.11). Catalysed by fructose-1,6-bisphosphatase I: fbp (LYSCAS_12250).

[Reaction sequence 3]
(1) Pyruvate + Thiamin diphosphate => 2-(alpha-Hydroxyethyl)thiamine diphosphate. Pyruvate + Thiamin diphosphate <=> 2-(alpha-Hydroxyethyl)thiamine diphosphate + CO2 (R00014, EC 1.2.4.1). Catalysed by pyruvate dehydrogenase E1 component: aceE (LYSCAS_14830).
(2) 2-(alpha-Hydroxyethyl)thiamine diphosphate + Enzyme N6-(lipoyl)lysine <=> [Dihydrolipoyllysine-residue acetyltransferase] S-acetyldihydrolipoyllysine + Thiamin diphosphate (R03270, EC 1.2.4.1). Catalysed by pyruvate dehydrogenase E1 component: aceE.
(3) [Dihydrolipoyllysine-residue acetyltransferase] S-acetyldihydrolipoyllysine <=> Acetyl-CoA + Enzyme N6-(dihydrolipoyl)lysine. Acetyl-CoA + Enzyme N6-(dihydrolipoyl)lysine <=> CoA + [Dihydrolipoyllysine-residue acetyltransferase] S-acetyldihydrolipoyllysine (R02569, EC 2.3.1.12). Catalysed by pyruvate dehydrogenase E2 component (dihydrolipoyllysine-residue acetyltransferase): phdB (LYSCAS_15790).
- Alternative to steps 1-3: Pyruvate => Acetyl-CoA. Pyruvate + CoA + NAD+ <=> Acetyl-CoA + CO2 + NADH + H+ (R00209, EC 1.2.1.104). Catalysed by pyruvate dehydrogenase E1 component: aceE; dihydrolipoyl dehydrogenase: lpdA (LYSCAS_15800), ldp (LYSCAS_30390); pyruvate dehydrogenase E2 component (dihydrolipoyllysine-residue acetyltransferase): phdB.
(4) Enzyme N6-(dihydrolipoyl)lysine <=> Enzyme N6-(lipoyl)lysine. Enzyme N6-(dihydrolipoyl)lysine + NAD+ <=> Enzyme N6-(lipoyl)lysine + NADH + H+ (R07618, EC 1.8.1.4). Catalysed by dihydrolipoyl dehydrogenase: lpdA, ldp.

[Further reactions]
- beta-D-Glucose => beta-D-Glucose 6-phosphate. ATP + beta-D-Glucose <=> ADP + beta-D-Glucose 6-phosphate (R01600, EC 2.7.1.2). Catalysed by glucokinase: glk.
- alpha-D-Glucose 6-phosphate <=> beta-D-Glucose 6-phosphate (R02739, EC 5.3.1.9). Catalysed by glucose-6-phosphate isomerase: pgi.
- alpha-D-Glucose 6-phosphate <=> beta-D-Fructose 6-phosphate (R02740, EC 5.3.1.9). Catalysed by glucose-6-phosphate isomerase: pgi.
- D-Fructose 6-phosphate <=> D-Fructose 1,6-bisphosphate. Diphosphate + D-Fructose 6-phosphate <=> Orthophosphate + D-Fructose 1,6-bisphosphate (R00764, EC 2.7.1.90). Catalysed by ATP-dependent phosphofructokinase / diphosphate-dependent phosphofructokinase: pfkA.
- Pyruvate <=> Phosphoenolpyruvate. ATP + Pyruvate + H2O <=> AMP + Phosphoenolpyruvate + Orthophosphate (R00199, EC 2.7.9.2). Catalysed by pyruvate, water dikinase: ppsA (LYSCAS_28300).
- Acetate => Acetyl-CoA. ATP + Acetate + CoA <=> AMP + Diphosphate + Acetyl-CoA (R00235, EC 6.2.1.1). Catalysed by acetyl-CoA synthetase: acsA (LYSCAS_11880).
- Ethanol <=> Acetaldehyde. Ethanol + NADP+ <=> Acetaldehyde + NADPH + H+ (R00746, EC 1.1.1.2). Catalysed by alcohol dehydrogenase (NADP+): LYSCAS_22410.
- Ethanol <=> Acetaldehyde. Ethanol + NAD+ <=> Acetaldehyde + NADH + H+ (R00754, EC 1.1.1.1). Catalysed by S-(hydroxymethyl)glutathione dehydrogenase / alcohol dehydrogenase: LYSCAS_14510.
- D-Glucose 1-phosphate => alpha-D-Glucose. D-Glucose 1-phosphate + H2O <=> alpha-D-Glucose + Orthophosphate (R00947, EC 3.1.3.10). Catalysed by glucose-1-phosphatase: LYSCAS_16980.
- D-Glucose 1-phosphate <=> alpha-D-Glucose 6-phosphate (R00959, EC 5.4.2.2). Catalysed by phosphomannomutase / phosphoglucomutase: LYSCAS_14020.

The pathway described above: Glycolysis / Gluconeogenesis - Noviluteimonas caseinilytica
KEGG pathway lcas00010
Class: Metabolism > Carbohydrate metabolism

[Modules complete in this genome]
- Glycolysis, core module involving three-carbon compounds (M00002)
- Gluconeogenesis, oxaloacetate => fructose-6P (M00003)
- Glycolysis (Embden-Meyerhof pathway), glucose => pyruvate (M00001)
- Pyruvate oxidation, pyruvate => acetyl-CoA (M00307)
